AGORA2 Eubacterium plexicaudatum ASF492: Glutamate metabolism
Organism: Eubacterium plexicaudatum ASF492
5 reactions and 10 genes.

1. glutamate racemase (GLUR), EC 5.1.1.3
   D-Glutamate <-> L-glutamate  (cytosol)
   Genes: C823_RS22785
   MetaNetX MNXR31606

2. Glutamine Synthetase (GLNS), EC 6.3.1.2
   ATP + L-glutamate + Ammonium -> ADP + L-glutamine + H+ + phosphate  (cytosol)
   Genes: (C823_RS24015 or C823_RS22750) or (C823_RS23995 or C823_RS27570)
   Rhea 16172; KEGG R00253; MetaNetX MNXR100024

3. glutaminase (GLUN), EC 1.4.1.13, 1.4.7.1, 3.5.1.2, 3.5.1.38, 4.3.3.6, 6.3.4.2, 6.3.5.2, 6.3.5.4, 6.3.5.5
   L-glutamine + H2O -> L-glutamate + Ammonium  (cytosol)
   Genes: C823_RS18400
   Rhea 15892; KEGG R00256; MetaNetX MNXR100030

4. glutamate dehydrogenase (NADP) (GLUDy), EC 1.4.1.4
   L-glutamate + H2O + NADP+ <-> 2-Oxoglutarate + H+ + NADPH + Ammonium  (cytosol)
   Genes: C823_RS15090
   MetaNetX MNXR82980

5. L-Glutamate:NADP+ oxidoreductase (transaminating) (GLUOX), EC 1.4.1.13
   2 L-glutamate + NADP+ <-> 2-Oxoglutarate + L-glutamine + H+ + NADPH  (cytosol)
   Genes: unknown gene and (C823_RS24005 or C823_RS21900 or C823_RS00265)
   MetaNetX MNXR31609

Genes: C823_RS24015, C823_RS22750, C823_RS23995, C823_RS27570, C823_RS15090, C823_RS18400, C823_RS24005, C823_RS21900, C823_RS00265, C823_RS22785